Pathway: Lysine degradation - Corynebacterium stationis
KEGG pathway csta00310
Organism: Corynebacterium stationis (Prokaryotes > Bacteria > Actinomycetota > Corynebacterium)
The steps and any description are KEGG's general ones. This genome's genes are matched to them by orthology.
Class: Metabolism > Amino acid metabolism

[Reactions]
5-Aminopentanoate <=> 5-Oxopentanoate. 5-Aminopentanoate + 2-Oxoglutarate <=> 5-Oxopentanoate + L-Glutamate (R02274, EC 2.6.1.48). Catalysed by 4-aminobutyrate aminotransferase / (S)-3-amino-2-methylpropionate transaminase / 5-aminovalerate transaminase: CSTAT_03615.
5-Oxopentanoate <=> Glutarate. 5-Oxopentanoate + NAD+ + H2O <=> Glutarate + NADH + H+ (R02401, EC 1.2.1.20). Catalysed by succinate-semialdehyde dehydrogenase / glutarate-semialdehyde dehydrogenase: CSTAT_10120, CSTAT_10150, CSTAT_03730.
Crotonoyl-CoA => (S)-3-Hydroxybutanoyl-CoA. (S)-3-Hydroxybutanoyl-CoA <=> Crotonoyl-CoA + H2O (R03026, EC 4.2.1.17). Catalysed by enoyl-CoA hydratase: CSTAT_03705.
Acetoacetyl-CoA => Acetyl-CoA. 2 Acetyl-CoA <=> CoA + Acetoacetyl-CoA (R00238, EC 2.3.1.9). Catalysed by acetyl-CoA C-acetyltransferase: CSTAT_12735.
L-2-Aminoadipate 6-semialdehyde <=> L-2-Aminoadipate (R13037). Catalysed by L-aminoadipate-semialdehyde dehydrogenase: CSTAT_03675.
Enzyme N6-(dihydrolipoyl)lysine => Enzyme N6-(lipoyl)lysine. Enzyme N6-(dihydrolipoyl)lysine + NAD+ <=> Enzyme N6-(lipoyl)lysine + NADH + H+ (R07618, EC 1.8.1.4). Catalysed by dihydrolipoyl dehydrogenase: CSTAT_01800.
4-Trimethylammoniobutanal => 4-Trimethylammoniobutanoate. 4-Trimethylammoniobutanal + NAD+ + H2O <=> 4-Trimethylammoniobutanoate + NADH + H+ (R03283, EC 1.2.1.3). Catalysed by aldehyde dehydrogenase (NAD+): CSTAT_02745.
